Serine biosynthesis in Lawsonibacter asaccharolyticus OA10

Genome GCF_022453915.1 (Clostridia); 4 of 4 orthologous groups present.

- SerA, Phosphoglycerate dehydrogenase (COG0111; EC 1.1.1.95): L9O85_RS00425 (WP_276756284.1, 318 aa), L9O85_RS00495 (WP_276756310.1, 323 aa), L9O85_RS01250 (WP_050622926.1, 313 aa), L9O85_RS01820 (WP_050622842.1, 313 aa), L9O85_RS02330 (WP_301579421.1, 327 aa), L9O85_RS13115 (WP_050623365.1, 390 aa)
  (2R)-3-phosphoglycerate + NAD(+) = 3-phosphooxypyruvate + NADH + H(+)
- SerC, Phosphoserine aminotransferase (COG1932; EC 2.6.1.52): L9O85_RS13105 (WP_050623367.1, 361 aa)
  (1) O-phospho-L-serine + 2-oxoglutarate = 3-phosphooxypyruvate + L-glutamate. (2) 4-(phosphooxy)-L-threonine + 2-oxoglutarate = (R)-3-hydroxy-2-oxo-4-phosphooxybutanoate + L-glutamate
- SerB, Phosphoserine phosphatase (COG0560; EC 3.1.3.3): L9O85_RS03195 (WP_108979631.1, 200 aa)
  (1) O-phospho-L-serine + H2O = L-serine + phosphate. (2) O-phospho-D-serine + H2O = D-serine + phosphate
- GlyA, Glycine/serine hydroxymethyltransferase (COG0112; EC 2.1.2.1): L9O85_RS08865 (WP_272867227.1, 418 aa)
  (6R)-5,10-methylene-5,6,7,8-tetrahydrofolate + glycine + H2O = (6S)-5,6,7,8-tetrahydrofolate + L-serine
